Organism: Tessaracoccus flavus. Proteins placed by automatic annotation (unreviewed entries).

Member: aconitate hydratase (EC 4.2.1.3). Genes: acnA (RPIT_05610, A0A1Q2CE04)
  citrate = D-threo-isocitrate [RHEA:10336]
Member: 3-isopropylmalate dehydratase (EC 4.2.1.33). Genes: leuC (RPIT_07905, A0A1Q2CF44)
  (2R,3S)-3-isopropylmalate = (2S)-2-isopropylmalate [RHEA:32287]

Pathway: propanoate degradation (organic acid metabolism) in Tessaracoccus flavus.
